L-proline degradation into L-glutamate in Terfezia boudieri ATCC MYA-4762

Class: Amino-acid degradation. Proteins placed by automatic annotation (unreviewed entries).

Sub-pathway: L-glutamate from L-proline
Step 2 of 2: L-glutamate gamma-semialdehyde dehydrogenase (EC 1.2.1.88). Genes: L211DRAFT_821777 (A0A3N4LSI3)
  L-glutamate 5-semialdehyde + NAD(+) + H2O = L-glutamate + NADH + 2 H(+) [RHEA:30235]
